Glycine cleavage in Marinitoga piezophila KA3

Genome GCF_000255135.1 (Thermotogota); 5 of 5 orthologous groups present.

- GcvP1, Glycine cleavage system protein P (pyridoxal-binding), N-terminal domain (COG0403; EC 1.4.4.2): MARPI_RS00710 (WP_014295669.1, 452 aa)
- GcvP2, Glycine cleavage system protein P (pyridoxal-binding), C-terminal domain (COG1003; EC 1.4.4.2): MARPI_RS00705 (WP_014295668.1, 475 aa)
- GcvT, Glycine cleavage system protein T (aminomethyltransferase) (COG0404; EC 2.1.2.10): MARPI_RS00720 (WP_014295671.1, 368 aa)
- GcvH, Glycine cleavage system protein H (lipoate-binding) (COG0509): MARPI_RS00715 (WP_014295670.1, 119 aa)
- Lpd, Dihydrolipoyl dehydrogenase (COG1249; EC 1.8.1.4): MARPI_RS00125 (WP_014295556.1, 453 aa), MARPI_RS05705 (WP_014296642.1, 446 aa), MARPI_RS06515 (WP_014296800.1, 407 aa)
